Carbohydrate metabolism > starch metabolism > degradation > sugar translocation > maltose transporter (MEX)
Lotus japonicus, MapMan bin assignment (MapMan store resource 543)

Identifier: 3.2.3.4.1
Parent bin: Carbohydrate metabolism > starch metabolism > degradation > sugar translocation

Genes assigned to this bin (1):
- lotjagi3g1v0544400
